Pathway: Integrated stress response (ISR) signaling pathway - Blattabacterium punctulatus
KEGG pathway bpun04156
Organism: Blattabacterium punctulatus (Prokaryotes > Bacteria > Bacteroidota > Blattabacterium)
Derived from the reference map by orthology, which does not show that the pathway is active here.
Only part of this genome's gene assignments is listed here.
Class: Cellular Processes > Cell growth and death

[Genes]
groL (DM780_00975): chaperonin GroEL [K04077; EC 5.6.1.7]
